FAD biosynthesis in Kineococcus xinjiangensis

Class: Cofactor biosynthesis. Proteins placed by automatic annotation (unreviewed entries).

Sub-pathway: FAD from FMN
Step 1 of 1: FAD synthase (EC 2.7.7.2); riboflavin kinase (EC 2.7.1.26). Genes: CLV92_101186 (A0A2S6IW75)
  FMN + ATP + H(+) = FAD + diphosphate [RHEA:17237]
  riboflavin + ATP = FMN + ADP + H(+) [RHEA:14357]
